Oxidative phosphorylation - Priestia filamentosa
KEGG pathway beo00190
Organism: Priestia filamentosa (Prokaryotes > Bacteria > Bacilli > Priestia)
The steps and any description are KEGG's general ones. This genome's genes are matched to them by orthology.
Class: Metabolism > Energy metabolism

Reactions
Succinate + Quinone => Fumarate + Hydroquinone. Quinone + Succinate <=> Hydroquinone + Fumarate (R02164, EC 1.3.5.1). Catalysed by succinate dehydrogenase flavoprotein subunit: BEH_20945; succinate dehydrogenase iron-sulfur subunit: BEH_20940; succinate dehydrogenase cytochrome b subunit: BEH_20950.

Other genes on the map
BEH_22185: pyridine nucleotide-disulfide oxidoreductase [K03885; EC 1.6.5.9]
BEH_22225: NADH dehydrogenase [K03885; EC 1.6.5.9]
BEH_18785: menaquinol-cytochrome C reductase [K03886; EC 7.1.1.8]
BEH_18780: cytochrome b6 [K03887; EC 7.1.1.8]
BEH_18775: cytochrome C oxidase Cbb3 [K03888; EC 7.1.1.8]
BEH_01230: protoheme IX farnesyltransferase [K02257; EC 2.5.1.141]
BEH_05340: protoheme IX farnesyltransferase [K02257; EC 2.5.1.141]
BEH_05360: cytochrome c oxidase subunit IVB [K02277; EC 7.1.1.9]
BEH_05355: cytochrome B oxidoreductase [K02276; EC 7.1.1.9]
BEH_05350: cytochrome c oxidase subunit I [K02274; EC 7.1.1.9]
BEH_05345: cytochrome c oxidase subunit II [K02275; EC 7.1.1.9]
BEH_05335: heme A synthase [K02259; EC 1.17.99.9]
BEH_04515: cytochrome aa3 quinol oxidase subunit IV [K02829; EC 7.1.1.5]
BEH_17685: cytochrome aa3 quinol oxidase subunit IV [K02829; EC 7.1.1.5]
BEH_23750: cytochrome aa3 quinol oxidase subunit IV [K02829; EC 7.1.1.5]
BEH_04510: cytochrome aa3 quinol oxidase subunit III [K02828; EC 7.1.1.5]
BEH_17690: cytochrome aa3 quinol oxidase subunit III [K02828; EC 7.1.1.5]
BEH_23755: cytochrome aa3 quinol oxidase subunit III [K02828; EC 7.1.1.5]
BEH_17695: cytochrome aa3 quinol oxidase subunit I [K02827; EC 7.1.1.5]
BEH_23760: cytochrome ubiquinol oxidase subunit I [K02827; EC 7.1.1.5]
BEH_04500: cytochrome aa3 quinol oxidase subunit II [K02826; EC 7.1.1.5]
BEH_17700: cytochrome aa3 quinol oxidase subunit II [K02826; EC 7.1.1.5]
BEH_23765: cytochrome aa3 quinol oxidase subunit II [K02826; EC 7.1.1.5]
BEH_19705: cytochrome D ubiquinol oxidase subunit I [K00425; EC 7.1.1.7]
BEH_21800: cytochrome D ubiquinol oxidase subunit I [K00425; EC 7.1.1.7]
BEH_19700: cytochrome d ubiquinol oxidase subunit II [K00426; EC 7.1.1.7]
BEH_21805: hypothetical protein [K00426; EC 7.1.1.7]
BEH_23390: F0F1 ATP synthase subunit alpha [K02111; EC 7.1.2.2, 7.2.2.1]
BEH_23380: F0F1 ATP synthase subunit beta [K02112; EC 7.1.2.2, 7.2.2.1]
BEH_23385: F0F1 ATP synthase subunit gamma [K02115]
BEH_23395: ATP synthase F1 subunit delta [K02113]
BEH_23375: F0F1 ATP synthase subunit epsilon [K02114]
BEH_23410: F0F1 ATP synthase subunit A [K02108]
BEH_23400: ATP synthase F0 subunit B [K02109]
BEH_23405: F0F1 ATP synthase subunit C [K02110]
BEH_04340: manganese-dependent inorganic pyrophosphatase [K15986; EC 3.6.1.1]
BEH_22835: pyrophosphatase [K06019; EC 3.6.1.1]
BEH_05120: RNA degradosome polyphosphate kinase [K00937; EC 2.7.4.1]
BEH_22245: NADH dehydrogenase

Modules complete in this genome
Cytochrome bc1 complex respiratory unit (M00151)
Cytochrome c oxidase, prokaryotes (M00155)
Cytochrome aa3-600 menaquinol oxidase (M00416)
F-type ATPase, prokaryotes and chloroplasts (M00157)
